A pathway in Mus musculus.

How the pathway is wired:
- Avp leads to Avpr2
- Avpr2 leads to Gnas
- Gnas leads to (Adcy3, Adcy6, Adcy9)
- (Adcy3, Adcy6, Adcy9) leads to cAMP
- cAMP leads to Prkaca:Prkacb:PRKACG complex
- Prkaca:Prkacb:PRKACG complex leads to (Arhgdia, Arhgdib, Arhgdig)
- Prkaca:Prkacb:PRKACG complex leads to (Creb3, Creb1, Creb3l2, Creb3l3, Creb3l1, Creb3l4, Creb5)
- Prkaca:Prkacb:PRKACG complex leads to Aqp2 {P}
- (Arhgdia, Arhgdib, Arhgdig) leads to F-actin depolymerization (dashed line)
- (Creb3, Creb1, Creb3l2, Creb3l3, Creb3l1, Creb3l4, Creb5) leads to Aqp2 {P}
- (Creb3, Creb1, Creb3l2, Creb3l3, Creb3l1, Creb3l4, Creb5) -> DNA [nucleus] (transcription/translation)
- Stx4a -- Vamp2
- Water leads to Water (catalysed by Aqp2 {P})
- Water leads to Water (catalysed by (Aqp3, Aqp4))
- Aqp2 {P} leads to vesicle (dashed line)
- vesicle leads to vesicle (dashed line)
- vesicle leads to Degradation (dashed line)
- vesicle leads to vesicle
- vesicle leads to Aqp2 {P} (dashed line)
- Aqp3 leads to Water

Also drawn, without a connecting line: (Rab11b, Rab11a); Dctn2:Dctn4:Dctn1:Dctn5:Dctn6 complex; Dync1h1; Dync1li1; Dync2h1; Dynll1; Dync1i1; Dync1li2; Dync2li1; Dynll2; Dync1i2; Nsf; Aqp2 {P}; Rab5a; Rab5b [vesicle]; Rab5c [vesicle]; Aqp2 {P} [vesicle]; Aqp2 [vesicle]

Members (43): Aqp3, Dctn2, Aqp2, Avp, Rab11b, Prkaca, Prkacb, Gnas, Arhgdia, Rab5a, Rab11a, Stx4a, Adcy3, Creb3, Creb1, Creb3l2, Creb3l3, Creb3l1, Creb3l4, Creb5, Dync2h1, Dync2li1, Dynll2, Dynll1, Dync1li1, Dync1i2, Dync1i1, Dync1li2, Dync1h1, Dctn4, Dctn1, Dctn5, Dctn6, Vamp2, Nsf, Adcy6, Adcy9, Arhgdib, Arhgdig, Avpr2, Aqp4, Rab5b, Rab5c

Compounds: Water (HMDB02111), cAMP (HMDB00058)

Pathway name: Vasopressin-regulated water reabsorption
Mus musculus pathway, WikiPathways WP5085
This pathway was inferred from Homo sapiens pathway WP5085.gpml (WP5085_r139119) with a 98.0% conversion rate.
Classified as: vasopressin signaling pathway; kidney collecting duct principal cell; kidney cell; water transport pathway

This pathway describes Vasopressin-regulated water reabsorption from the kidney tubules of the nephrons back into the circulation. Vasopressin, antidiuretic hormone (ADH), is a peptide hormone produced in neurons of the hypothalamus in response to changes in response to extracellular fluid hypertonicity (hyperosmolality), and is secreted into the circulation. When it reaches the kidney, it binds to Vasopressin 2 receptors, triggering an intracellular signaling cascade that ultimately leads to aquaporin 2 (AQP2) vesicles inserted in the apical membrane. This increases the water permeability of the membrane. An osmotic gradient then drives water transport from the collecting duct through AQP2, and water exits the cell on the basolateral side, and back into the circulation.

This description was adapted from Wikipedia and KEGG.

This pathway was modeled from KEGG.

Diagram labels: Collecting duct principal cell; Basolateral membrane; Renal interstitium fluid (blood); Urinary lumen; Apical membrane; Dynein; Microtubule; Dynactin; Exocytosis; Nucleus; Water homeostasis; Recycling; Early endosome; Urinary excretion; Tight junction
References:
- Takata K et al. (2008) Localization and trafficking of aquaporin 2 in the kidney. Histochem Cell Biol. PMID 18566824
- Nielsen S et al. (2002) Aquaporins in the kidney: from molecules to medicine. Physiol Rev. PMID 11773613
- Fenton RA et al. (2008) Recent discoveries in vasopressin-regulated aquaporin-2 trafficking. Prog Brain Res. PMID 18655910
- Marples D et al. (1999) Long-term regulation of aquaporins in the kidney. Am J Physiol. PMID 10070156
- Boone M et al. (2008) Physiology and pathophysiology of the vasopressin-regulated renal water reabsorption. Pflugers Arch. PMID 18431594
- Bonilla-Felix M (2004) Development of water transport in the collecting duct. Am J Physiol Renal Physiol. PMID 15522987
- Deen PM et al. (2000) Routing of the aquaporin-2 water channel in health and disease. Eur J Cell Biol. PMID 11001488
- Nielsen S et al. (1999) Physiology and pathophysiology of renal aquaporins. J Am Soc Nephrol. PMID 10073616
- Uawithya P et al. (2008) Transcriptional profiling of native inner medullary collecting duct cells from rat kidney. Physiol Genomics. PMID 17956998
- Ward DT et al. (1999) Modulation of vasopressin-elicited water transport by trafficking of aquaporin2-containing vesicles. Annu Rev Physiol. PMID 10099706
- Nguyen MK et al. (2003) Molecular pathogenesis of nephrogenic diabetes insipidus. Clin Exp Nephrol. PMID 14586738